Target: Kctd15
Organism: Mus musculus (translated from human by orthology)
Evidence: text mining, prediction, high-throughput screens or automatic expansion of pathway diagrams; not curated as such by hand
Identifier: Q8K0E1
Protein name: BTB/POZ domain-containing protein KCTD15

Text-mined or predicted regulation:
Gsk3b (Glycogen synthase kinase-3 beta) acts on Kctd15 [NetworKIN; PMID 17570479]
Mapk9 (Mitogen-activated protein kinase 9) acts on Kctd15 [NetworKIN; PMID 17570479]
Transcription factors without a cited paper, each regulates transcription of Kctd15: Cebpa, Ctcf, Egr1, Esr1, Ets1, Foxa1, Gata2, Gata3, Hnf4a, Mitf, Prdm14, Stat1 [PAZAR, DoRothEA confidence D]; E2f1, Tfap2c [PAZAR, ReMap, DoRothEA confidence B]; E2f6 [HOCOMOCO, ReMap, DoRothEA confidence C]; Etv1, Fli1, Hmgn3, Hsf1, Kdm5b, Mxi1, Mycn, Nr2f1, Nrf1, Smad1, Tbp, Thap1, Zhx1, Znf143, Znf750 [ReMap, DoRothEA confidence D]; Foxp1 [JASPAR, PAZAR, DoRothEA confidence C]; Maz [ARACNe-GTEx, HOCOMOCO, ReMap, DoRothEA confidence B]
Phosphorylation at Ser35 by Gsk3b [KEA; PMID 17570479]; Mapk9 [KEA; PMID 17570479]